Cell wall organisation > hemicellulose > arabinogalactan > biosynthesis > beta-1,3-galactosyltransferase
Oryza brachyantha, MapMan bin assignment (PLAZA 5.0)

Identifier: 21.2.5.1.1
Parent bin: Cell wall organisation > hemicellulose > arabinogalactan > biosynthesis

Genes assigned to this bin (9):
LOC102700774 LOC102707897 LOC102712544 LOC102713905 LOC102718724 OB01G47920 OB02G14150 OB06G13430 OB08G11360
